EMBL GEMs Labilibacter aurantiacus HQYD1, a genome-scale metabolic model of Labilibacter aurantiacus HQYD1: subsystems with one or two reactions
The model file names no subsystems; reactions are grouped by the subsystem or pathway that their identifiers have in BiGG, VMH, KEGG or MetaCyc, so a group may be only a fragment of its pathway.

- 2-Oxoglutarate + H+ + Isochorismate => 2-Succinyl-6-hydroxy-2,4-cyclohexadiene-1-carboxylate + CO2 + Pyruvate in the cytosol. 2 succinyl 6 hydroxy 2 4 cyclohexadiene 1 carboxylate synthase (EC 2.2.1.9, 2.5.1.64, 4.1.1.71), encoded by WP_075601664.1.
Subsystem: Ubiquinone and other terpenoid-quinone biosynthesis

- Crotonoyl-CoA + H+ + Nicotinamide adenine dinucleotide - reduced => Butanoyl-CoA + Nicotinamide adenine dinucleotide in the cytosol. Acyl-CoA dehydrogenase (butanoyl-CoA) (EC 1.3.99.2), encoded by WP_068475142.1 or WP_068475356.1.
- H+ + Trans-Hex-2-enoyl-CoA + Nicotinamide adenine dinucleotide - reduced => Hexanoyl-CoA (n-C6:0CoA) + Nicotinamide adenine dinucleotide in the cytosol. Acyl-CoA dehydrogenase (hexanoyl-CoA) (EC 1.3.1.44), encoded by WP_068475142.1 or WP_068475356.1.
Subsystem: Fatty Acid Degradation

- DAMP + DATP <=> 2 DADP in the cytosol. Adenylate kinase (d form), encoded by WP_075603219.1.
- ATP + H+ + Sulfate => Adenosine 5'-phosphosulfate + Diphosphate in the cytosol. Sulfate adenylyltransferase (EC 2.7.7.4), encoded by WP_075603061.1 and WP_075603153.1.
Subsystem: Nucleotides

- 5-amino-1-(5-phospho-D-ribosyl)imidazole + H2O => 4-Amino-5-hydroxymethyl-2-methylpyrimidine + Glycolaldehyde + 0.5 O2 + Phosphate in the cytosol. 4 amino 5 hydroxymethyl 2 methylpyrimidine synthetase, encoded by WP_075602833.1.
Subsystem: Coenzymes and prosthetic groups

- D-Glyceraldehyde + H+ + Nicotinamide adenine dinucleotide phosphate - reduced => Glycerol + Nicotinamide adenine dinucleotide phosphate in the cytosol. Alcohol dehydrogenase  glycerol  NADP (EC 1.1.1.72), encoded by WP_068472402.1 or WP_075603716.1.
Subsystem: Glycerolipid metabolism

- Chorismate + Ammonium => Anthranilate + H+ + H2O + Pyruvate in the cytosol. Anthranilate synthase 2 (EC 4.1.3.27), encoded by WP_068474408.1 and WP_068474875.1.
Subsystem: Phenylalanine, tyrosine and tryptophan biosynthesis

- Adenosine 5'-phosphosulfate + Reduced thioredoxin => AMP + 2 H+ + Sulfite + Oxidized thioredoxin in the cytosol. Adenosine 5'-phosphosulfate reductase; (EC 1.8.4.10), encoded by WP_075603868.1.
Subsystem: Sulfur metabolism

- Phosphate + Cellobiose <=> D-Glucose 1-phosphate + D-Glucose in the cytosol. Cellobiose phosphorylase (EC 2.4.1.20), encoded by WP_068471901.1.
- 124 H2O + Celluose (n=500 repeating units, beta-1,4 glc) => 125 Cellulose (n=4 repeating units) in the extracellular space. Endoglucanase (beta-1,4 glc) (extracellular), encoded by WP_068473029.1.
Subsystem: Cellulose Metabolism

- H2O + Choline sulfate => Choline + H+ + Sulfate in the cytosol. CHOLINE-SULFATASE-RXN (EC 3.1.6.6), encoded by WP_068475068.1.
Subsystem: Alternate Carbon and Nitrogen source, Amines and Polyamines Metabolism

- ATP + Deoxyadenosine => ADP + DAMP + H+ in the cytosol. Deoxyadenosine kinase (EC 2.7.1.76), encoded by WP_075602696.1.
Subsystem: Purine metabolism

- Dihydroneopterin => Glycolaldehyde + 2 Amino 4 hydroxy 6 hydroxymethyl 7 8 dihydropteridine in the cytosol. Dihydroneopterin aldolase, encoded by WP_068472238.1 or WP_075603511.1.
- Chorismate + Ammonium => 4-amino-4-deoxychorismate + H2O in the cytosol. PABB (EC 2.6.1.85), no gene assigned.
Subsystem: Folate biosynthesis

- (S)-Dihydroorotate + Menaquinone 6 <=> Orotate + Menaquinol 6 in the cytosol. DHORD3 (EC 1.3.3.1), no gene assigned.
Subsystem: UTP/CTP de novo Synthesis

- 5,6-dihydrouracil + Nicotinamide adenine dinucleotide phosphate <=> H+ + Nicotinamide adenine dinucleotide phosphate - reduced + Uracil in the cytosol. Dihydrouracil dehydrogenase (NADP) (EC 1.3.1.2), encoded by WP_075602947.1.
Subsystem: Pyrimidine catabolism

- ATP + Coenzyme A + Hexadecanoate (n-C16:0) => AMP + Palmitoyl-CoA (n-C16:0CoA) + Diphosphate in the cytosol. Fatty acid  CoA ligase  hexadecanoate (EC 6.2.1.3), encoded by WP_068472523.1.
Subsystem: Fatty acid activation

- Methanesulfonate + O2 + Flavin mononucleotide reduced => Formaldehyde + FMN + H+ + H2O + Sulfite in the cytosol. FmnRD dependent monooxygenase  methanesulfonate, no gene assigned.
- 4 H+ + 3 Nicotinamide adenine dinucleotide phosphate - reduced + Sulfite => 3 H2O + Hydrogen sulfide + 3 Nicotinamide adenine dinucleotide phosphate in the cytosol. Sulfite reductase  NADPH2 (EC 1.8.1.2), encoded by WP_075601561.1 or WP_075601562.1.
Subsystem: Phosphate and sulfur

- 2 Flavodoxin semi oxidized + Nicotinamide adenine dinucleotide phosphate - reduced => 2 Flavodoxin reduced + H+ + Nicotinamide adenine dinucleotide phosphate in the cytosol. Flavodoxin reductase (NADPH), encoded by (WP_068471712.1 and WP_068472701.1) or (WP_068472701.1 and WP_075603992.1).
Subsystem: Iron uptake and metabolism

- H+ + Nicotinamide adenine dinucleotide phosphate + 2 Reduced ferredoxin <=> Nicotinamide adenine dinucleotide phosphate - reduced + 2 Oxidized ferredoxin in the cytosol. Ferredoxin---NADP+ reductase (EC 1.18.1.2), no gene assigned.
Subsystem: Photosynthesis

- Nicotinamide adenine dinucleotide phosphate + Reduced ferredoxin <=> H+ + Nicotinamide adenine dinucleotide phosphate - reduced + Oxidized ferredoxin in the cytosol. FRDO (EC 1.18.1.2), encoded by WP_075603452.1 and WP_075603554.1.
- D-Lactate + Menaquinone 6 => Pyruvate + Menaquinol 6 in the cytosol. LDH D1, encoded by WP_075602023.1.
Subsystem: Respiratory chain

- Glycine + H+ + Lipoylprotein => CO2 + S Aminomethyldihydrolipoylprotein in the cytosol. Glycine-cleavage complex (EC 1.4.4.2), no gene assigned.
Subsystem: Glycine, serine and threonine metabolism

- 5,6,7,8-Tetrahydrofolate + S Aminomethyldihydrolipoylprotein => 5,10-Methylenetetrahydrofolate + Ammonium + Dihydrolipolprotein in the cytosol. Glycine cleavage complex (EC 2.1.2.10), encoded by WP_075602952.1 or (WP_075602190.1 and WP_075602952.1).
Subsystem: One carbon pool by folate

- Glyoxylate + H2O + O2 => H+ + Hydrogen peroxide + Oxalate in the cytosol. Glyoxylate dehydrogenase (EC 1.2.3.5), encoded by WP_068475354.1.
Subsystem: Glyoxylate and dicarboxylate metabolism

- 1124 H2O + Glycogen (n=1500 repeat units) (glc alpha 1,4/6 glc) => 750 D-Glucose + 375 Maltose in the extracellular space. Glycogen hydrolysis by samylases, encoded by WP_068473395.1.
Subsystem: Glycogen Metabolism

- (R)-S-Lactoylglutathione <=> Reduced glutathione + Methylglyoxal in the cytosol. Glyoxalase I; Ni-dependent (EC 4.4.1.5), no gene assigned.
Subsystem: Calvin cycle/Pentose phosphate pathway

- 2 Reduced glutathione + Hydrogen peroxide => Oxidized glutathione + 2 H2O in the cytosol. Glutathione peridoxase (EC 1.11.1.9), encoded by WP_075603614.1 or WP_075603641.1.
Subsystem: Glutathione metabolism

- 2 H+ + Nicotinamide adenine dinucleotide - reduced + Hydroxylamine => H2O + Nicotinamide adenine dinucleotide + Ammonium in the cytosol. Hydroxylamine reductase (EC 1.7.99.1), encoded by WP_075602926.1.
- Nitrate + Reduced thioredoxin => H2O + Nitrite + Oxidized thioredoxin in the cytosol. NTRARz, encoded by WP_075601747.1.
Subsystem: Nitrite metabolism

- 2-Hydroxyhepta-2-4-dienedioate <=> 2-Oxohept-3-ene-1,7-dioate in the cytosol. 2-hydroxyhepta-2,4-diene-1,7-dioate isomerase, encoded by WP_075603922.1.
Subsystem: Tyrosine metabolism

- 3-(3-hydroxy-phenyl)propionate [extracellular space] + H+ [extracellular space] <=> 3-(3-hydroxy-phenyl)propionate [cytosol] + H+ [cytosol]. 3-(3-hydroxyphenyl)propionate transport via proton symport, reversible, no gene assigned.
Subsystem: Putative Transporters

- Acetyl-CoA + 20 H+ + 7 Malonyl-CoA + 14 Nicotinamide adenine dinucleotide phosphate - reduced => 7 CO2 + 8 Coenzyme A + 6 H2O + Hexadecanoate (n-C16:0) + 14 Nicotinamide adenine dinucleotide phosphate in the cytosol. B-ketoacyl synthetase (palmitate, n-C16:0) (EC 2.3.1.85), encoded by WP_068471749.1 and WP_075603390.1.
Subsystem: Fatty acid elongation

- Potassium [cytosol] + H+ [extracellular space] => H+ [cytosol] + Potassium [extracellular space]. Potassium transport out via proton antiport, encoded by WP_075602122.1 or WP_075602127.1 or WP_075603504.1 or WP_075603506.1 or WP_075603507.1 or WP_083634300.1.
Subsystem: Channel-type facilitator

- H2O + Laminaribiose => 2 D-Glucose in the cytosol. Laminaribiase, encoded by WP_068472452.1 or WP_075602670.1.
- 14 H2O + Laminarin (n=30 repeat units, beta -1,3 glc) => 15 Laminaribiose in the extracellular space. Laminarinase (extracellular), encoded by WP_083634387.1.
Subsystem: Laminarine Metabolism

- GTP + H+ + D-Mannose 1-phosphate => GDP-D-mannose + Diphosphate in the cytosol. Mannose 1 phosphate guanylyltransferase (EC 2.7.7.13), encoded by WP_075602067.1.
- Nicotinamide adenine dinucleotide + D-Sorbitol => D-Fructose + H+ + Nicotinamide adenine dinucleotide - reduced in the cytosol. D sorbitol dehydrogenase  D fructose producing (EC 1.1.1.15), encoded by WP_075601697.1.
Subsystem: Fructose and mannose metabolism

- H+ + Ammonia <=> Ammonium in the cytosol. Ammomnium proton dissociation, spontaneous (no gene).
Subsystem: Other

- ATP + H2O => ADP + H+ + Phosphate in the cytosol. Nucleoside-triphosphatase (ATP) (EC 3.6.4.9), encoded by WP_068474071.1 or WP_068474707.1 or WP_075601800.1.
- ATP + H2O => ADP + H+ + Phosphate in the cytosol. ATP maintenance requirement (EC 3.6.1.15, 3.6.1.3, 3.6.1.5), spontaneous (no gene).
Subsystem: Biomass and maintenance functions

- 5 H+ + Nitrite + 2 Ferredoxin (reduced form 4:2) => H2O + 2 Ferredoxin (oxidized form 4:2) + Hydroxylamine in the cytosol. Nitrite Reductase (hydroxylamine forming), no gene assigned.
Subsystem: Nitrate Reduction Pathway

- DTDP-L-rhamnose + Undecaprenyl diphospho N-acetyl-glucosamine => DTDP + H+ + Rhamanosyl-N-acetylglucosamyl-undecaprenyl diphosphate in the cytosol. Rhamnosyltransferase (LPS O16 antigen biosynthesis), encoded by WP_075602346.1.
Subsystem: Arabinogalactan biosynthesis

- H+ + Pyruvate + Lipoamide => CO2 + S-Acetyldihydrolipoamide in the cytosol. Pyruvate dehydrogenase (lipoamide) (EC 1.2.4.1), encoded by WP_075601742.1.
- Coenzyme A + S-Acetyldihydrolipoamide <=> Acetyl-CoA + Dihydrolipoamide in the cytosol. Pyruvate dehydrogenase (dihydrolipoamide) reversible (EC 2.3.1.12), no gene assigned.
Subsystem: Gluconeogenesis

- ATP + Bicarbonate + Propanoyl-CoA => ADP + H+ + (S)-Methylmalonyl-CoA + Phosphate in the cytosol. Propionyl-CoA carboxylase (EC 6.4.1.3), encoded by WP_075602399.1.
Subsystem: Propanoate metabolism

- ATP + Diphosphate => ADP + Inorganic triphosphate in the cytosol. Polyphosphate kinase, encoded by WP_068472703.1 or WP_068473754.1.
- ATP + Phosphate => ADP + Diphosphate in the cytosol. Polyphosphate kinase, encoded by WP_068472703.1 or WP_068473754.1.
Subsystem: Respiration

- O2 + Pyridoxine => Hydrogen peroxide + Pyridoxal in the cytosol. Pyridoxine oxidase (EC 1.4.3.5), encoded by WP_075603277.1.
Subsystem: Vitamin B6 metabolism

- 2 Hydrogen peroxide + Pyridoxamine => 2 H2O + Ammonium + 0.5 O2 + Pyridoxal in the cytosol. Pyridoxal oxidase (EC 1.4.3.5), encoded by WP_075603277.1.
Subsystem: Pyridoxine Metabolism

- H2O + Raffinose => D-Fructose + Melibiose in the cytosol. Raffinose hydrolyzing enzyme (EC 3.2.1.26), encoded by WP_068473894.1.
Subsystem: Raffinose Metabolism

- H2O + Raffinose => D-Fructose + Melibiose in the periplasm. Raffinose hydrolase (EC 3.2.1.26), encoded by WP_068473894.1.
Subsystem: Alternate Carbon source

- H+ [extracellular space] + D-Sorbitol [extracellular space] => H+ [cytosol] + D-Sorbitol [cytosol]. D sorbitol transport in via proton symport, encoded by WP_075602135.1.
Subsystem: Secondary transporters

- Fe2+ + Sirohydrochlorin 2 => 2 H+ + Siroheme in the cytosol. SHCHF2, encoded by WP_068473985.1.
Subsystem: Cofactor Metabolism

- H+ + Nicotinamide adenine dinucleotide phosphate - reduced + Succinyl-CoA <=> Coenzyme A + Nicotinamide adenine dinucleotide phosphate + Succinic semialdehyde in the cytosol. Succinyl-coA reductase (NADPH) (EC 1.2.1.76), encoded by WP_075602117.1.
Subsystem: Oxidoreduction of electron transfer metabolites

- ATP [cytosol] + H2O [cytosol] + Succinate [extracellular space] => ADP [cytosol] + H+ [cytosol] + Phosphate [cytosol] + Succinate [cytosol]. Succinate transport via ABC system, encoded by WP_075604122.1.
Subsystem: SUCC transport

- DTDP-L-rhamnose + Nicotinamide adenine dinucleotide phosphate <=> DTDP-4-dehydro-6-deoxy-L-mannose + H+ + Nicotinamide adenine dinucleotide phosphate - reduced in the cytosol. DTDP-4-dehydrorhamnose reductase (EC 1.1.1.133), encoded by WP_075602504.1.
Subsystem: Lipopolysaccharide biosynthesis

- Hydrogen peroxide + Reduced thioredoxin => 2 H2O + Oxidized thioredoxin in the cytosol. Hydrogen peroxide reductase (thioredoxin) (EC 1.11.1.16), encoded by (WP_068471731.1 and WP_075602005.1) or (WP_068475117.1 and WP_075603746.1) or (WP_075602005.1 and WP_075603406.1).
Subsystem: Cofactor and Prosthetic Group Metabolism